One subsystem of EMBL GEMs Ilyobacter polytropus DSM 2926, a genome-scale metabolic model of Ilyobacter polytropus DSM 2926: 35 reactions and 16 genes.
The model file names no subsystems; reactions are grouped by the subsystem or pathway that their identifiers have in BiGG, VMH, KEGG or MetaCyc, so a group may be only a fragment of its pathway.

1. Acetyl-CoA C-acetyltransferase, EC 2.3.1.9
   2 Acetyl-CoA <=> Acetoacetyl-CoA + CoA  (cytosol)
   Genes: WP_013386735.1 or WP_013388539.1

2. 3-hydroxyacyl-CoA dehydrogenase (acetoacetyl-CoA), EC 1.1.1.35
   Acetoacetyl-CoA + H+ + NADH <=> (S)-3-Hydroxybutanoyl-CoA + NAD+  (cytosol)
   Genes: WP_013386601.1

3. 3-hydroxyacyl-CoA dehydratase (3-hydroxybutanoyl-CoA), EC 4.2.1.55
   (S)-3-Hydroxybutanoyl-CoA <=> Crotonoyl-CoA + H2O  (cytosol)
   Genes: WP_013389302.1

4. Acyl-CoA dehydrogenase (butanoyl-CoA), EC 1.3.99.3
   Butanoyl-CoA + FAD <=> Crotonoyl-CoA + FADH2  (cytosol)
   Genes: WP_013386738.1

5. Acetyl-CoA C-acyltransferase (butanoyl-CoA) (r), EC 2.3.1.9
   Acetyl-CoA + Butanoyl-CoA <=> 3-Oxohexanoyl-CoA + CoA  (cytosol)
   Genes: WP_013386735.1

6. 3-hydroxyacyl-CoA dehydrogenase (3-oxohexanoyl-CoA), EC 1.1.1.35
   3-Oxohexanoyl-CoA + H+ + NADH <=> (S)-3-Hydroxyhexanoyl-CoA + NAD+  (cytosol)
   Genes: WP_013386601.1

7. 3-hydroxyacyl-CoA dehydratase (3-hydroxyhexanoyl-CoA), EC 4.2.1.74
   (S)-3-Hydroxyhexanoyl-CoA <=> H2O + Trans-Hex-2-enoyl-CoA  (cytosol)
   Genes: WP_013389302.1

8. Acyl-CoA dehydrogenase (hexanoyl-CoA), EC 1.3.99.3
   FAD + Hexanoyl-CoA (n-C6:0CoA) <=> FADH2 + Trans-Hex-2-enoyl-CoA  (cytosol)
   Genes: WP_013386738.1

9. Acetyl-CoA carboxylase, EC 6.4.1.2
   Acetyl-CoA + ATP + Bicarbonate => ADP + H+ + Malonyl-CoA + Phosphate  (cytosol)
   Genes: (WP_013389132.1 and WP_013389134.1) or (WP_013386859.1 and WP_013386860.1 and WP_013387135.1 and WP_013387917.1) or (WP_013386859.1 and WP_013386860.1 and WP_013387917.1 and WP_013387918.1)

10. Malonyl-CoA-ACP transacylase, EC 2.3.1.86
   Acyl carrier protein + Malonyl-CoA <=> CoA + Malonyl-[acyl-carrier protein]  (cytosol)
   Genes: WP_013387955.1 and WP_013387957.1

11. Beta-ketoacyl-ACP synthase, EC 2.3.1.86
   Acetyl-ACP + H+ + Malonyl-[acyl-carrier protein] => Acyl carrier protein + Acetoacetyl-ACP + CO2  (cytosol)
   Genes: WP_013387954.1 or WP_013387958.1

12. Acetyl-CoA ACP transacylase, EC 2.3.1.86
   Acyl carrier protein + Acetyl-CoA <=> Acetyl-ACP + CoA  (cytosol)
   Genes: WP_013387954.1 or WP_013387958.1 or (WP_013387955.1 and WP_013387958.1)

13. Beta-ketoacyl-ACP synthase (2), EC 2.3.1.180
   Acetyl-CoA + H+ + Malonyl-[acyl-carrier protein] => Acetoacetyl-ACP + CO2 + CoA  (cytosol)
   Genes: WP_013387954.1 or WP_013387958.1

14. Malonyl-ACP decarboxylase, EC 4.1.1.87
   H+ + Malonyl-[acyl-carrier protein] => Acetyl-ACP + CO2  (cytosol)
   Genes: WP_013387954.1 or WP_013387958.1

15. Acyl-CoA dehydrogenase (octanoyl-CoA), EC 1.3.99.3
   FAD + Octanoyl-CoA (n-C8:0CoA) <=> FADH2 + Trans-Oct-2-enoyl-CoA  (cytosol)
   Genes: WP_013386738.1

16. 3-hydroxyacyl-CoA dehydratase (3-hydroxyoctanoyl-CoA), EC 4.2.1.74
   (S)-3-Hydroxyoctanoyl-CoA <=> H2O + Trans-Oct-2-enoyl-CoA  (cytosol)
   Genes: WP_013389302.1

17. Acyl-CoA dehydrogenase (decanoyl-CoA), EC 1.3.99.3
   Decanoyl-CoA (n-C10:0CoA) + FAD <=> Trans-Dec-2-enoyl-CoA + FADH2  (cytosol)
   Genes: WP_013386738.1

18. 3-hydroxyacyl-CoA dehydratase (3-hydroxydecanoyl-CoA), EC 4.2.1.74
   (S)-3-Hydroxydecanoyl-CoA <=> Trans-Dec-2-enoyl-CoA + H2O  (cytosol)
   Genes: WP_013389302.1

19. Acyl-CoA dehydrogenase (dodecanoyl-CoA), EC 1.3.99.3
   Dodecanoyl-CoA (n-C12:0CoA) + FAD => Trans-Dodec-2-enoyl-CoA + FADH2  (cytosol)
   Genes: WP_013386738.1

20. 3-hydroxyacyl-CoA dehydratase (3-hydroxydodecanoyl-CoA), EC 4.2.1.74
   (S)-3-Hydroxydodecanoyl-CoA <=> Trans-Dodec-2-enoyl-CoA + H2O  (cytosol)
   Genes: WP_013389302.1

21. Acyl-CoA dehydrogenase (tetradecanoyl-CoA), EC 1.3.99.3
   FAD + Tetradecanoyl-CoA (n-C14:0CoA) <=> FADH2 + Trans-Tetradec-2-enoyl-CoA  (cytosol)
   Genes: WP_013386738.1

22. 3-cis-2-trans-enoyl-CoA isomerase, EC 5.3.3.8
   Tetradecenoyl-CoA (n-C14:1CoA) <=> Trans-Tetradec-2-enoyl-CoA  (cytosol)
   Genes: WP_013389302.1

23. 3-hydroxyacyl-CoA dehydratase (3-hydroxytetradecanoyl-CoA), EC 4.2.1.74
   (S)-3-Hydroxytetradecanoyl-CoA <=> H2O + Trans-Tetradec-2-enoyl-CoA  (cytosol)
   Genes: WP_013389302.1

24. Acyl-CoA dehydrogenase (hexadecanoyl-CoA), EC 1.3.99.3
   FAD + Palmitoyl-CoA (n-C16:0CoA) <=> FADH2 + Trans-Hexadec-2-enoyl-CoA  (cytosol)
   Genes: WP_013386738.1

25. 3-cis-2-trans-enoyl-CoA isomerase, EC 5.3.3.8
   Hexadecenoyl-CoA (n-C16:1CoA) <=> Trans-Hexadec-2-enoyl-CoA  (cytosol)
   Genes: WP_013389302.1

26. 3-hydroxyacyl-CoA dehydratase (3-hydroxyhexadecanoyl-CoA), EC 4.2.1.74
   (S)-3-Hydroxyhexadecanoyl-CoA <=> H2O + Trans-Hexadec-2-enoyl-CoA  (cytosol)
   Genes: WP_013389302.1

27. Acyl-CoA dehydrogenase (octadecanoyl-CoA)
   FAD + Stearoyl-CoA (n-C18:0CoA) <=> FADH2 + Trans-Octadec-2-enoyl-CoA  (cytosol)
   Genes: WP_013386738.1

28. 3-cis-2-trans-enoyl-CoA isomerase, EC 5.3.3.8
   Octadecenoyl-CoA (n-C18:1CoA) <=> Trans-Octadec-2-enoyl-CoA  (cytosol)
   Genes: WP_013389302.1

29. 3-hydroxyacyl-CoA dehydratase (3-hydroxyoctadecanoyl-CoA), EC 4.2.1.134
   (S)-3-Hydroxyoctadecanoyl-CoA <=> H2O + Trans-Octadec-2-enoyl-CoA  (cytosol)
   Genes: WP_013389302.1

30. 3-hydroxyacyl-CoA dehydrogenase (3-oxooctanoyl-CoA), EC 1.1.1.35
   3-Oxooctanoyl-CoA + H+ + NADH <=> (S)-3-Hydroxyoctanoyl-CoA + NAD+  (cytosol)
   Genes: WP_013386601.1

31. 3-hydroxyacyl-CoA dehydrogenase (3-oxodecanoyl-CoA), EC 1.1.1.35
   3-Oxodecanoyl-CoA + H+ + NADH <=> (S)-3-Hydroxydecanoyl-CoA + NAD+  (cytosol)
   Genes: WP_013386601.1

32. 3-hydroxyacyl-CoA dehydrogenase (3-oxododecanoyl-CoA), EC 1.1.1.35
   3-Oxododecanoyl-CoA + H+ + NADH <=> (S)-3-Hydroxydodecanoyl-CoA + NAD+  (cytosol)
   Genes: WP_013386601.1

33. 3-hydroxyacyl-CoA dehydrogenase (3-oxotetradecanoyl-CoA), EC 1.1.1.35
   3-Oxotetradecanoyl-CoA + H+ + NADH <=> (S)-3-Hydroxytetradecanoyl-CoA + NAD+  (cytosol)
   Genes: WP_013386601.1

34. 3-hydroxyacyl-CoA dehydrogenase (3-oxohexadecanoyl-CoA), EC 1.1.1.35
   3-Oxohexadecanoyl-CoA + H+ + NADH <=> (S)-3-Hydroxyhexadecanoyl-CoA + NAD+  (cytosol)
   Genes: WP_013386601.1

35. 3-hydroxyacyl-CoA dehydrogenase (3-oxooctadecanoyl-CoA), peroxisomal, EC 1.1.1.35
   3-Oxooctadecanoyl-CoA + H+ + NADH <=> (S)-3-Hydroxyoctadecanoyl-CoA + NAD+  (cytosol)
   Genes: WP_013386601.1

Subsystem: Membrane Lipid Metabolism